Nitrogen metabolism - Vibrio pelagius
KEGG pathway vpg00910
Organism: Vibrio pelagius (Prokaryotes > Bacteria > other Gammaproteobacteria > Vibrio)
Derived from the reference map by orthology, which does not show that the pathway is active here.
Class: Metabolism > Energy metabolism

Dissimilatory nitrate reduction, nitrate => ammonia (module M00530, complete in this genome):
1) Nitrate => Nitrite. Nitrite + Acceptor + H2O <=> Nitrate + Reduced acceptor (R00798, EC 1.7.99.-). Catalysed by assimilatory nitrate reductase catalytic subunit: LZI70_15715; nitrate reductase (cytochrome): napA (LZI70_17225); nitrate reductase (cytochrome), electron transfer subunit: LZI70_17230. Alternatively: 2 Ferrocytochrome + Nitrate <=> 2 Ferricytochrome + Nitrite + H2O (R03071, EC 1.9.6.1). Catalysed by nitrate reductase (cytochrome): napA.
2) Nitrite => Ammonia. Ammonia + 3 NAD+ + 2 H2O <=> Nitrite + 3 NADH + 3 H+ (R00787, EC 1.7.1.15). Catalysed by nitrite reductase (NADH) large subunit: nirB (LZI70_15710), nirB (LZI70_16335); nitrite reductase (NADH) small subunit: nirD (LZI70_15705), nirD (LZI70_16340). Alternatively: Ammonia + 2 H2O + 6 Ferricytochrome c <=> Nitrite + 6 Ferrocytochrome c + 6 H+ (R05712, EC 1.7.2.2). Catalysed by nitrite reductase (cytochrome c-552): nrfA (LZI70_01305).

Further reactions:
* Ammonia => L-Glutamine. ATP + L-Glutamate + Ammonia <=> ADP + Orthophosphate + L-Glutamine (R00253, EC 6.3.1.2). Catalysed by glutamine synthetase: glnA (LZI70_06445).
* L-Glutamate <=> Ammonia. L-Glutamate + NAD+ + H2O <=> 2-Oxoglutarate + Ammonia + NADH + H+ (R00243, EC 1.4.1.2). Catalysed by glutamate dehydrogenase: LZI70_00140.
* L-Glutamate <=> Ammonia. L-Glutamate + NADP+ + H2O <=> 2-Oxoglutarate + Ammonia + NADPH + H+ (R00248, EC 1.4.1.13, 1.4.1.4). Catalysed by glutamate dehydrogenase (NADP+): gdhA (LZI70_19845); glutamate synthase (NADPH) large chain: gltB (LZI70_04650), LZI70_04660; glutamate synthase (NADPH) small chain: LZI70_04655.
* L-Glutamine => L-Glutamate. 2 L-Glutamate + NADP+ <=> L-Glutamine + 2-Oxoglutarate + NADPH + H+ (R00114, EC 1.4.1.13). Catalysed by glutamate synthase (NADPH) large chain: gltB, LZI70_04660; glutamate synthase (NADPH) small chain: LZI70_04655.
* CO2 => HCO3-. HCO3- + H+ <=> CO2 + H2O (R10092, EC 4.2.1.1). Catalysed by carbonic anhydrase: can (LZI70_09665).
* Hydroxylamine => Ammonia. Ammonia + NAD+ + H2O <=> Hydroxylamine + NADH + H+ (R00143, EC 1.7.99.1). Catalysed by hydroxylamine reductase: hcp (LZI70_15040).

Other genes on the map:
* LZI70_15700: NarK family nitrate/nitrite MFS transporter [K02575]

Modules complete in this genome:
* Dissimilatory nitrate reduction, nitrate => ammonia (M00530)
